A KEGG organism pathway
Organism: Gloeobacter kilaueensis (Prokaryotes > Bacteria > Cyanobacteriota > Gloeobacter)
The steps and any description are KEGG's general ones. This genome's genes are matched to them by orthology.

Reaction sequence 1:
1. Pyruvate + Thiamin diphosphate => 2-(alpha-Hydroxyethyl)thiamine diphosphate. Pyruvate + Thiamin diphosphate <=> 2-(alpha-Hydroxyethyl)thiamine diphosphate + CO2 (R00014, EC 1.2.4.1). Catalysed by pyruvate dehydrogenase E1 component subunit alpha: pdhA (GKIL_1807); pyruvate dehydrogenase E1 component subunit beta: pdhB (GKIL_1808).
2. 2-(alpha-Hydroxyethyl)thiamine diphosphate + Enzyme N6-(lipoyl)lysine <=> [Dihydrolipoyllysine-residue acetyltransferase] S-acetyldihydrolipoyllysine + Thiamin diphosphate (R03270, EC 1.2.4.1). Catalysed by pyruvate dehydrogenase E1 component subunit alpha: pdhA; pyruvate dehydrogenase E1 component subunit beta: pdhB.
3. [Dihydrolipoyllysine-residue acetyltransferase] S-acetyldihydrolipoyllysine => Acetyl-CoA + Enzyme N6-(dihydrolipoyl)lysine. Acetyl-CoA + Enzyme N6-(dihydrolipoyl)lysine <=> CoA + [Dihydrolipoyllysine-residue acetyltransferase] S-acetyldihydrolipoyllysine (R02569, EC 2.3.1.12). Catalysed by pyruvate dehydrogenase E2 component (dihydrolipoyllysine-residue acetyltransferase): aceF (GKIL_2446).
- Alternative to steps 1-3: Pyruvate => Acetyl-CoA. Pyruvate + CoA + NAD+ <=> Acetyl-CoA + CO2 + NADH + H+ (R00209, EC 1.2.1.104). Catalysed by pyruvate dehydrogenase E1 component subunit alpha: pdhA; pyruvate dehydrogenase E1 component subunit beta: pdhB; dihydrolipoyl dehydrogenase: lpd (GKIL_2775); pyruvate dehydrogenase E2 component (dihydrolipoyllysine-residue acetyltransferase): aceF.
4. Enzyme N6-(dihydrolipoyl)lysine <=> Enzyme N6-(lipoyl)lysine. Enzyme N6-(dihydrolipoyl)lysine + NAD+ <=> Enzyme N6-(lipoyl)lysine + NADH + H+ (R07618, EC 1.8.1.4). Catalysed by dihydrolipoyl dehydrogenase: lpd.

Reaction sequence 2:
1. Octanoyl-[acp] => [Lipoyl-carrier protein E2]-N6-octanoyl-L-lysine. Octanoyl-[acp] + Lipoyl-carrier protein E2 <=> [Lipoyl-carrier protein E2]-N6-octanoyl-L-lysine + Acyl-carrier protein (R12427, EC 2.3.1.181). Catalysed by lipoyl(octanoyl) transferase: lipB (GKIL_2601).
2. [Lipoyl-carrier protein E2]-N6-octanoyl-L-lysine => Enzyme N6-(dihydrolipoyl)lysine. [Lipoyl-carrier protein E2]-N6-octanoyl-L-lysine + [Fe-S] cluster scaffold protein carrying a [4Fe-4S]2+ cluster + 2 S-Adenosyl-L-methionine + 2 Reduced [2Fe-2S] ferredoxin + 8 H+ <=> Enzyme N6-(dihydrolipoyl)lysine + [Fe-S] cluster scaffold protein + 2 Hydrogen sulfide + 4 Fe2+ + 2 L-Methionine + 2 5'-Deoxyadenosine + 2 Oxidized [2Fe-2S] ferredoxin (R12423, EC 2.8.1.8). Catalysed by lipoyl synthase: lipA (GKIL_3949), lipA (GKIL_1081).
3. From the substrate of step 1: Octanoyl-[acp] => [Glycine cleavage system H]-N6-octanoyl-L-lysine. Octanoyl-[acp] + Glycine cleavage system H <=> [Glycine cleavage system H]-N6-octanoyl-L-lysine + Acyl-carrier protein (R12428, EC 2.3.1.181). Catalysed by lipoyl(octanoyl) transferase: lipB.
4. [Glycine cleavage system H]-N6-octanoyl-L-lysine => Dihydrolipoylprotein. [Glycine cleavage system H]-N6-octanoyl-L-lysine + [Fe-S] cluster scaffold protein carrying a [4Fe-4S]2+ cluster + 2 S-Adenosyl-L-methionine + 2 Reduced [2Fe-2S] ferredoxin + 8 H+ <=> Dihydrolipoylprotein + [Fe-S] cluster scaffold protein + 2 Hydrogen sulfide + 4 Fe2+ + 2 L-Methionine + 2 5'-Deoxyadenosine + 2 Oxidized [2Fe-2S] ferredoxin (R12424, EC 2.8.1.8). Catalysed by lipoyl synthase: lipA.

Reaction sequence 3:
1. Glycine + Lipoylprotein <=> [Protein]-S8-aminomethyldihydrolipoyllysine + CO2 (R03425, EC 1.4.4.2). Catalysed by glycine cleavage system P protein (glycine dehydrogenase): gcvP (GKIL_0046).
2. [Protein]-S8-aminomethyldihydrolipoyllysine + Tetrahydrofolate <=> Dihydrolipoylprotein + 5,10-Methylenetetrahydrofolate + Ammonia (R04125, EC 2.1.2.10). Catalysed by glycine cleavage system T protein (aminomethyltransferase): gcvT (GKIL_0531).
3. Dihydrolipoylprotein <=> Lipoylprotein. Dihydrolipoylprotein + NAD+ <=> Lipoylprotein + NADH + H+ (R03815, EC 1.8.1.4). Catalysed by dihydrolipoyl dehydrogenase: lpd.
4. From the substrate of step 2: Glycine + Tetrahydrofolate => Ammonia + 5,10-Methylenetetrahydrofolate. Glycine + Tetrahydrofolate + NAD+ <=> 5,10-Methylenetetrahydrofolate + Ammonia + CO2 + NADH + H+ (R01221, EC 1.4.1.27). Catalysed by glycine cleavage system P protein (glycine dehydrogenase): gcvP; dihydrolipoyl dehydrogenase: lpd; glycine cleavage system T protein (aminomethyltransferase): gcvT; glycine cleavage system H protein: gcvH (GKIL_0530).

Further reactions:
- (R)-Lipoate => Lipoyl-AMP. ATP + (R)-Lipoate <=> Diphosphate + Lipoyl-AMP (R07770, EC 6.3.1.20). Catalysed by lipoate---protein ligase: lplA (GKIL_1858).
- Octanoic acid => [Lipoyl-carrier protein E2]-N6-octanoyl-L-lysine. ATP + Octanoic acid + Lipoyl-carrier protein E2 <=> [Lipoyl-carrier protein E2]-N6-octanoyl-L-lysine + AMP + Diphosphate (R12429, EC 6.3.1.20). Catalysed by lipoate---protein ligase: lplA.
- (R)-Lipoate => Lipoylprotein. ATP + (R)-Lipoate + Glycine cleavage system H <=> Lipoylprotein + AMP + Diphosphate (R12433, EC 6.3.1.20). Catalysed by lipoate---protein ligase: lplA.
- Dihydrolipoate => Dihydrolipoyl-AMP. ATP + Dihydrolipoate <=> Dihydrolipoyl-AMP + Diphosphate (R12434). Catalysed by lipoate---protein ligase: lplA.
- (R)-Lipoate => Enzyme N6-(lipoyl)lysine. ATP + (R)-Lipoate + Lipoyl-carrier protein E2 <=> Enzyme N6-(lipoyl)lysine + AMP + Diphosphate (R12449, EC 6.3.1.20). Catalysed by lipoate---protein ligase: lplA.

This pathway is Lipoic acid metabolism - Gloeobacter kilaueensis.
KEGG pathway glj00785
Class: Metabolism > Metabolism of cofactors and vitamins

Modules complete in this genome:
- Glycine cleavage system (M00621)
- Pyruvate oxidation, pyruvate => acetyl-CoA (M00307)
- Lipoic acid biosynthesis, plants and bacteria, octanoyl-ACP => dihydrolipoyl-E2/H (M00881)
